Insulin processing

Organism: Canis familiaris
Source: Reactome R-CFA-264876; GO: insulin processing (GO:0030070)

Inferred computationally, by protein orthology, from the curated human pathway; names of forms and residue numbers follow that pathway's proteins.

PMID: 16714477, 11815463, 9631292, 16549443, 11815450

Part of: Peptide hormone metabolism

Steps, following the curated links (steps without a link are placed after those that make their inputs):

Reaction 1: Oxidation of cysteine to cystine in Proinsulin
Inputs: INS(25-110) + HC53,56-P4HB
Outputs: P4HB + 6xHC-INS(25-110)
Location: endoplasmic reticulum lumen
Enzyme or catalyst: HC53,56-P4HB, protein-disulfide reductase activity
Where:
  HC53,56-P4HB: with L-cystine (cross-link) at 53
  6xHC-INS(25-110): with L-cystine (cross-link) at 31, L-cystine (cross-link) at 43, L-cystine (cross-link) at 95
PMID: 21308844, 31184304, 25091901
Next: step 2, step 3

Reaction 2: Proinsulin translocates from the endoplasmic reticulum to the Golgi
Inputs: 6xHC-INS(25-110) [endoplasmic reticulum lumen]
Outputs: 6xHC-INS(25-110) [Golgi lumen]
PMID: 9631292, 3896518
Next: step 6

Reaction 3: ERO1B oxidizes P4HB
Inputs: P4HB + O2
Outputs: HC53,56-P4HB + H2O2
Location: endoplasmic reticulum lumen
Enzyme or catalyst: ERO1B, protein-disulfide reductase activity
PMID: 21145486, 16407158, 11707400, 20308425, 25091901, 21091435

Reaction 4: ZnT5 transports zinc into the golgi apparatus
Inputs: Zn2+ [cytosol]
Outputs: Zn2+ [Golgi lumen]
Enzyme or catalyst: SLC30A5 dimer [Golgi membrane], zinc ion transmembrane transporter activity
Where:
  SLC30A5 dimer = complex of 2 SLC30A5
PMID: 21713314, 33485965, 11904301
Follows, from another pathway: SLC39A1-4 transports Zn2+ from extracellular region to cytosol (in Zinc influx into cells by the SLC39 gene family); ZIP6 and ZIP14 mediate zinc influx into cells (in Zinc influx into cells by the SLC39 gene family); ZIP7 mediates zinc efflux from the endoplasmic reticulum (in Zinc influx into cells by the SLC39 gene family); ZIP8 mediates zinc influx into cells (in Zinc influx into cells by the SLC39 gene family)
Next: step 6

Reaction 5: ZnT8 transports zinc into the Golgi apparatus
Inputs: Zn2+ [cytosol] + 2 H+ [Golgi lumen]
Outputs: Zn2+ [Golgi lumen] + 2 H+ [cytosol]
Enzyme or catalyst: SLC30A8 dimer [Golgi membrane], zinc ion transmembrane transporter activity
Where:
  SLC30A8 dimer = complex of 2 SLC30A8
PMID: 16984975, 15331542, 21713314, 33485965, 32723473
Follows, from another pathway: SLC39A1-4 transports Zn2+ from extracellular region to cytosol (in Zinc influx into cells by the SLC39 gene family); ZIP6 and ZIP14 mediate zinc influx into cells (in Zinc influx into cells by the SLC39 gene family); ZIP7 mediates zinc efflux from the endoplasmic reticulum (in Zinc influx into cells by the SLC39 gene family); ZIP8 mediates zinc influx into cells (in Zinc influx into cells by the SLC39 gene family)
Next: step 6

Reaction 6: Proinsulin binds zinc and calcium forming Proinsulin:zinc:calcium
Inputs: 2 Zn2+ + 6 6xHC-INS(25-110) + Ca2+
Outputs: 6xProinsulin:2xZn2+:1xCa2+
Location: Golgi lumen
Where:
  6xProinsulin:2xZn2+:1xCa2+ = complex of 2 Zn2+, 6 6xHC-INS(25-110), Ca2+
PMID: 10521251, 16158220, 14704853, 9631292, 2669954
Next: step 7

Reaction 7: Proinsulin:Zinc:Calcium complex translocates to immature secretory granule
Inputs: 6xProinsulin:2xZn2+:1xCa2+ [Golgi lumen]
Outputs: 6xProinsulin:2xZn2+:1xCa2+ [secretory granule lumen]
PMID: 9631292, 3896518

Reaction 8: ZnT5 transports zinc into secretory granules in pancreatic beta cells
Inputs: Zn2+ [cytosol]
Outputs: Zn2+ [secretory granule lumen]
Enzyme or catalyst: SLC30A5 [secretory granule membrane], zinc ion transmembrane transporter activity
PMID: 11904301
Follows, from another pathway: SLC39A1-4 transports Zn2+ from extracellular region to cytosol (in Zinc influx into cells by the SLC39 gene family); ZIP6 and ZIP14 mediate zinc influx into cells (in Zinc influx into cells by the SLC39 gene family); ZIP7 mediates zinc efflux from the endoplasmic reticulum (in Zinc influx into cells by the SLC39 gene family); ZIP8 mediates zinc influx into cells (in Zinc influx into cells by the SLC39 gene family)

Reaction 9: Exocyst complex formation
Inputs: EXOC8 [plasma membrane] + EXOC1 [plasma membrane] + EXOC2 [plasma membrane] + EXOC5(1-708) [cytosol] + EXOC6 [plasma membrane] + EXOC7 [plasma membrane] + EXOC3 [secretory granule membrane] + EXOC4(2-974) [plasma membrane]
Outputs: Exocyst Complex [plasma membrane]
Where:
  Exocyst Complex = complex of EXOC8, EXOC1, EXOC2, EXOC5(1-708), EXOC6, EXOC7, EXOC3, EXOC4(2-974)
PMID: 16714477, 11493706, 15878854

Reaction 10: SLC30A8 transports Zn2+ from cytosol to secretory granule
Inputs: Zn2+ [cytosol] + 2 H+ [secretory granule lumen]
Outputs: Zn2+ [secretory granule lumen] + 2 H+ [cytosol]
Enzyme or catalyst: SLC30A8 [secretory granule membrane], zinc ion transmembrane transporter activity
PMID: 16984975, 32723473, 16158222
Follows, from another pathway: SLC39A1-4 transports Zn2+ from extracellular region to cytosol (in Zinc influx into cells by the SLC39 gene family); ZIP6 and ZIP14 mediate zinc influx into cells (in Zinc influx into cells by the SLC39 gene family); ZIP7 mediates zinc efflux from the endoplasmic reticulum (in Zinc influx into cells by the SLC39 gene family); ZIP8 mediates zinc influx into cells (in Zinc influx into cells by the SLC39 gene family)

Genes (13): ERO1B, EXOC1, EXOC2, EXOC3, EXOC4, EXOC5, EXOC6, EXOC7, EXOC8, INS, P4HB, SLC30A5, SLC30A8